Hps3
Organism: Mus musculus (translated from human by orthology)
Identifier: Q91VB4
Protein name: BLOC-2 complex member HPS3

Regulation collected from pathway and interaction resources:
- Ar (Androgen receptor) regulates transcription of Hps3 [HTRIdb; PMID 20610535]
- Foxp3 (Forkhead box protein P3) regulates transcription of Hps3 [HTRIdb; PMID 20554955]